Tetrahydrofolate biosynthesis in Bifidobacterium eulemuris

Class: Cofactor biosynthesis. Proteins placed by automatic annotation (unreviewed entries).

Sub-pathway: 2-amino-4-hydroxy-6-hydroxymethyl-7,8-dihydropteridine diphosphate from 7,8-dihydroneopterin triphosphate
Step 4 of 4: 2-amino-4-hydroxy-6-hydroxymethyldihydropteridine diphosphokinase (EC 2.7.6.3). Genes: BE0216_10135 (A0A7L9SRJ7)
  6-hydroxymethyl-7,8-dihydropterin + ATP = (7,8-dihydropterin-6-yl)methyl diphosphate + AMP + H(+) [RHEA:11412]

Not placed at a step:
Other members. Genes: BE0216_04845 (A0A261G9F3)
